MapMan bin: Solute transport > carrier-mediated transport > MFS superfamily > DHA-1 family > phosphate transporter (PHT5)
Species: Oropetium thomaeum
Database: MapMan bin assignment (PLAZA 5.0)
Identifier: 24.2.2.2.3
Parent bin: Solute transport > carrier-mediated transport > MFS superfamily > DHA-1 family

Genes assigned to this bin (4):
Ot_Chr10_g16977, Ot_Chr1_g21144, Ot_Chr2_g06635, Ot_Chr6_g01436
